MapMan bin: Cellular respiration > oxidative phosphorylation > ATP synthase complex > assembly
Species: Chlamydomonas reinhardtii
Database: MapMan bin assignment (PLAZA 5.0)
Identifier: 2.4.6.3
Parent bin: Cellular respiration > oxidative phosphorylation > ATP synthase complex
Child terms with annotated genes: Cellular respiration > oxidative phosphorylation > ATP synthase complex > assembly > chaperone (ATP11) (1); Cellular respiration > oxidative phosphorylation > ATP synthase complex > assembly > chaperone (ATP12) (1)

Cellular respiration > oxidative phosphorylation > ATP synthase complex > assembly > chaperone (ATP11) (1):
CHLRE_10g437050v5

Cellular respiration > oxidative phosphorylation > ATP synthase complex > assembly > chaperone (ATP12) (1):
CHLRE_17g726250v5
